Organism: Homo sapiens
Evidence: text mining, prediction, high-throughput screens or automatic expansion of pathway diagrams; not curated as such by hand

Text-mined or predicted regulation:
1. Transcription factors without a cited paper, each regulates transcription of [this gene product]: CEBPA, CTCF, E2F4, EGR1, ESR1, FOS, TFAP2C, ZNF263 [PAZAR, DoRothEA confidence D]; FOXA1, HNF4A [ENCODE-proximal, PAZAR, DoRothEA confidence D]; TAF1 [ENCODE-proximal]; TFAP2A [ReMap, DoRothEA confidence D]

Target: CNNM3
Identifier: Q8NE01
Protein name: Metal transporter CNNM3